Gut microbiome atlas model msp_0102: Nicotinate and nicotinamide metabolism
Organism: unclassified Bacteroides (metagenomic species pangenome msp_0102)
19 reactions.
The model file names no subsystems; reactions are grouped by the subsystem or pathway that their identifiers have in BiGG, VMH, KEGG or MetaCyc, so a group may be only a fragment of its pathway.

reaction | equation | compartment | EC | gene rule | PMID
rxn00076: NAD+ phosphohydrolase | H2O + NAD -> AMP + Nicotinamide ribonucleotide | cytosol | 3.6.1.22, 3.6.1.9 | - | -
rxn00105: ATP:nicotinamide-nucleotide adenylyltransferase | ATP + Nicotinamide ribonucleotide <-> NAD + PPi | cytosol | 2.7.7.1, 2.7.7.18 | - | -
rxn01669: Nicotinamide-D-ribonucleotide amidohydrolase | H2O + Nicotinamide ribonucleotide -> NH3 + Nicotinate ribonucleotide | cytosol | 3.5.1.42 | - | -
rxn01265: Nicotinate D-ribonucleotide:pyrophosphate phosphoribosyltransferase | PPi + Nicotinate ribonucleotide <-> H+ + PRPP + Niacin | cytosol | 2.4.2.11 | - | -
rxn02402: Nicotinate-nucleotide:pyrophosphate phosphoribosyltransferase | CO2 + PPi + Nicotinate ribonucleotide <-> 2 H+ + PRPP + Quinolinate | cytosol | 2.4.2.19 | - | -
rxn01647: Nicotinate D-ribonucleoside:orthophosphate ribosyltransferase | Phosphate + Nicotinate D-ribonucleoside <-> Niacin + Ribose 1-phosphate | cytosol | 2.4.2.1 | - | -
rxn01646: N-Ribosylnicotinamide:orthophosphate ribosyltransferase | Phosphate + N-Ribosylnicotinamide <-> Nicotinamide + Ribose 1-phosphate | cytosol | 2.4.2.1 | - | -
rxn00938: Nicotinamide amidohydrolase | H2O + Nicotinamide -> NH3 + Niacin | cytosol | 3.5.1.19 | - | -
rxn02155: ATP:nicotinamide-nucleotide adenylyltransferase | ATP + Nicotinate ribonucleotide <-> PPi + Deamido-NAD | cytosol | 2.7.7.1, 2.7.7.18 | - | -
rxn00190: Deamido-NAD+:L-glutamine amido-ligase (AMP-forming) | H2O + ATP + L-Glutamine + Deamido-NAD -> NAD + PPi + AMP + L-Glutamate | cytosol | 6.3.5.1 | - | -
rxn02154: Deamino-NAD+ nucleotidohydrolase | H2O + Deamido-NAD -> AMP + Nicotinate ribonucleotide | cytosol | 3.6.1.9, 3.6.1.22 | - | -
rxn02400: Nicotinate D-ribonucleotide phosphohydrolase | H2O + Nicotinate ribonucleotide -> Phosphate + H+ + Nicotinate D-ribonucleoside | cytosol | 3.1.3.5 | - | -
rxn01670: Nicotinamide ribonucleotide phosphohydrolase | H2O + Nicotinamide ribonucleotide -> Phosphate + H+ + N-Ribosylnicotinamide | cytosol | 3.1.3.5 | - | -
rxn00942: N-Ribosylnicotinamide ribohydrolase | H2O + N-Ribosylnicotinamide -> H+ + D-Ribose + Nicotinamide | cytosol | 3.2.2.1 | - | -
rxn01671: ATP:N-ribosylnicotinamide 5'-phosphotransferase | ATP + N-Ribosylnicotinamide -> ADP + Nicotinamide ribonucleotide | cytosol | 2.7.1.22 | - | -
rxn00077: ATP:NAD+ 2'-phosphotransferase | ATP + NAD -> NADP + ADP | cytosol | 2.7.1.23 | - | -
rxn00338: L-aspartate oxidase | O2 + L-Aspartate -> H2O2 + H+ + Iminoaspartate | cytosol | 1.4.3.16 | - | -
rxn02988: quinolinate synthase | Glycerone-phosphate + Iminoaspartate -> 2 H2O + Phosphate + H+ + Quinolinate | cytosol | 2.5.1.72 | - | -
rxn01261: nicotinate:NADP+ 6-oxidoreductase (hydroxylating) | NADPH + H+ + 6-Hydroxynicotinate -> H2O + NADP + Niacin | cytosol | 1.17.1.5 | - | -